TCA cycle in Croceicoccus pelagius Ery9
Subsystem of EMBL GEMs Croceicoccus pelagius Ery9, a genome-scale metabolic model of Croceicoccus pelagius Ery9. It holds 3 reactions and 3 genes.
The model file names no subsystems; reactions are grouped by the subsystem or pathway that their identifiers have in BiGG, VMH, KEGG or MetaCyc, so a group may be only a fragment of its pathway.

reaction | equation | compartment | EC | gene rule | PMID
OOR3r: 2-oxoglutarate synthase (rev) | 2-Oxoglutarate + CoA + H+ + Oxidized ferredoxin -> CO2 + Succinyl-CoA + Reduced ferredoxin | cytosol | 1.2.7.3 | - | -
PDHcr: Pyruvate dehydrogenase (dihydrolipoamide dehydrogenase) reversible | NAD+ + Dihydrolipoamide -> H+ + NADH + Lipoamide | cytosol | 1.8.1.4 | WP_066765092.1 or WP_066765629.1 | -
AKGDa: Oxoglutarate dehydrogenase (lipoamide) | 2-Oxoglutarate + H+ + Lipoamide <-> CO2 + S Succinyldihydrolipoamide | cytosol | 1.2.4.2 | WP_066765632.1 | -

Genes: WP_066765632.1, WP_066765092.1, WP_066765629.1